Pathway: Ubiquinone and other terpenoid-quinone biosynthesis - Natronomonas halophila
KEGG pathway nho00130
Organism: Natronomonas halophila (Prokaryotes > Archaea > Methanobacteriota > Natronomonas)
Derived from the reference map by orthology, which does not show that the pathway is active here.
Only part of this genome's gene assignments is listed here.
Class: Metabolism > Metabolism of cofactors and vitamins

[Reactions]
- Isochorismate => 2-Succinyl-5-enolpyruvyl-6-hydroxy-3-cyclohexene-1-carboxylate. Isochorismate + 2-Oxoglutarate <=> 2-Succinyl-5-enolpyruvyl-6-hydroxy-3-cyclohexene-1-carboxylate + CO2 (R08165, EC 2.2.1.9). Catalysed by 2-succinyl-5-enolpyruvyl-6-hydroxy-3-cyclohexene-1-carboxylate synthase: menD (HWV23_04460).
- 2-Succinylbenzoate => 2-Succinylbenzoyl-CoA. ATP + 2-Succinylbenzoate + CoA <=> AMP + Diphosphate + 2-Succinylbenzoyl-CoA (R04030, EC 6.2.1.26). Catalysed by o-succinylbenzoate---CoA ligase: menE (HWV23_04435).
